EMBL GEMs Nocardia vinacea NBRC 16497: Lysine metabolism
Organism: Nocardia vinacea NBRC 16497
6 reactions and 8 genes.
The model file names no subsystems; reactions are grouped by the subsystem or pathway that their identifiers have in BiGG, VMH, KEGG or MetaCyc, so a group may be only a fragment of its pathway.

1. Lysine oxygenase (LYSMO), EC 1.13.12.2
   L-Lysine + O2 -> CO2 + H+ + H2O + 5-Aminopentanamide  (cytosol)
   Genes: WP_051183391.1

2. APENTAMAH, EC 3.5.1.30
   H2O + 5-Aminopentanamide -> 5-Aminopentanoate + Ammonia  (cytosol)
   Genes: WP_040700669.1

3. 5-aminopentanoate:2-oxoglutarate aminotransferase (APTNAT), EC 2.6.1.48
   2-Oxoglutarate + 5-Aminopentanoate <-> L-Glutamate + 5-Oxopentanoate  (cytosol)
   Genes: WP_040700014.1 or WP_040701671.1

4. Glutarate-semialdehyde:NAD+ oxidoreductase (OXPTNDH), EC 1.2.1.20
   H2O + NAD+ + 5-Oxopentanoate -> 2 H+ + NADH + Glutarate  (cytosol)
   Genes: WP_011206895.1 or WP_040689708.1

5. Glutaryl-CoA synthetase (GLCOAS), EC 6.2.1.6
   ATP + CoA + Glutarate -> ADP + Phosphate + Glutaryl-CoA  (cytosol)

6. Glutaryl-CoA dehydrogenase (citosol) (GLUTCOADHc), EC 1.3.99.7
   FAD + H+ + Glutaryl-CoA -> Crotonoyl-CoA + CO2 + FADH2  (cytosol)
   Genes: WP_040695250.1 or WP_083898489.1